1-deoxy-D-xylulose 5-phosphate biosynthesis in Bifidobacterium vansinderenii

Class: Metabolic intermediate biosynthesis. Proteins placed by automatic annotation (unreviewed entries).

Other members. Genes: Tam10B_0772 (A0A229VZ35)
